Organism: Physcomitrium patens
Source: MapMan bin assignment (PLAZA 5.0)

Genes assigned to this bin (3):
- LOC112273982 (serine/threonine-protein kinase AFC3)
- LOC112274950 (serine/threonine-protein kinase AFC3)
- LOC112295449 (serine/threonine-protein kinase AFC3)

MapMan bin: Protein modification > phosphorylation > CMGC protein kinase superfamily > protein kinase (CLK/LAMMER)
Identifier: 18.4.3.2
Parent bin: Protein modification > phosphorylation > CMGC protein kinase superfamily
